Pathway: Base excision repair - Zingiber officinale (ginger)
KEGG pathway zof03410
Organism: Zingiber officinale (ginger) (Eukaryotes > Plants > Monocots > Ginger family)
Derived from the reference map by orthology, which does not show that the pathway is active here.
Class: Genetic Information Processing > Replication and repair

[Genes]
- 121981079: DNA-(apurinic or apyrimidinic site) endonuclease, chloroplastic-like isoform X1 [K01142; EC 3.1.11.2]
- 121984915: DNA-(apurinic or apyrimidinic site) endonuclease, chloroplastic-like isoform X1 [K01142; EC 3.1.11.2]
- 121967319: uncharacterized protein LOC121967319 [K01246; EC 3.2.2.20]
- 121969614: probable GMP synthase [glutamine-hydrolyzing] [K01246; EC 3.2.2.20]
- 121970897: uncharacterized protein LOC121970897 isoform X1 [K01246; EC 3.2.2.20]
- 121974747: probable GMP synthase [glutamine-hydrolyzing] [K01246; EC 3.2.2.20]
- 121975778: uncharacterized protein LOC121975778 [K01246; EC 3.2.2.20]
- 121976728: uncharacterized protein LOC121976728 isoform X1 [K01246; EC 3.2.2.20]
- 121980600: probable GMP synthase [glutamine-hydrolyzing] [K01246; EC 3.2.2.20]
- 121984511: probable GMP synthase [glutamine-hydrolyzing] [K01246; EC 3.2.2.20]
- 122011772: probable GMP synthase [glutamine-hydrolyzing] [K01246; EC 3.2.2.20]
- 122016653: uncharacterized protein LOC122016653 [K01246; EC 3.2.2.20]
- 122020890: DNA-3-methyladenine glycosylase 1-like [K01246; EC 3.2.2.20]
- 122021308: uncharacterized protein LOC122021308 [K01246; EC 3.2.2.20]
- 122024633: DNA-3-methyladenine glycosylase 1-like [K01246; EC 3.2.2.20]
- 122024748: probable GMP synthase [glutamine-hydrolyzing] [K01246; EC 3.2.2.20]
- 122034594: uncharacterized protein LOC122034594 [K01246; EC 3.2.2.20]
- 122052537: uncharacterized protein LOC122052537 [K01246; EC 3.2.2.20]
- 122001832: DNA-3-methyladenine glycosylase 1-like [K01247; EC 3.2.2.21]
- 122006106: DNA-3-methyladenine glycosylase 1-like [K01247; EC 3.2.2.21]
- 122012538: DNA-3-methyladenine glycosylase 1-like [K01247; EC 3.2.2.21]
- 122017815: DNA-3-methyladenine glycosylase 1-like [K01247; EC 3.2.2.21]
- 122032371: alkylbase DNA glycosidase-like protein mag2 [K01247; EC 3.2.2.21]
- 122034698: alkylbase DNA glycosidase-like protein mag2 [K01247; EC 3.2.2.21]
- 122036403: DNA polymerase epsilon catalytic subunit A-like [K02324; EC 2.7.7.7]
- 122053146: DNA polymerase epsilon catalytic subunit A-like [K02324; EC 2.7.7.7]
- 122020422: DNA polymerase epsilon subunit B-like [K02325; EC 2.7.7.7]
- 122024483: DNA polymerase epsilon subunit B-like [K02325; EC 2.7.7.7]
- 122041063: DNA polymerase epsilon subunit 3-like isoform X1 [K02326; EC 2.7.7.7]
- 122042848: DNA polymerase epsilon subunit 3-like [K02326; EC 2.7.7.7]
- 122045566: nuclear transcription factor Y subunit B-2-like isoform X1 [K02326; EC 2.7.7.7]
- 122047371: DNA polymerase epsilon subunit 3-like [K02326; EC 2.7.7.7]
- 122020061: DNA polymerase delta catalytic subunit-like [K02327; EC 2.7.7.7]
- 122023923: DNA polymerase delta catalytic subunit [K02327; EC 2.7.7.7]
- 121976447: DNA polymerase delta small subunit-like isoform X1 [K02328]
- 121981408: DNA polymerase I A, chloroplastic-like isoform X1 [K02335; EC 2.7.7.7]
- 121985287: DNA polymerase I A, chloroplastic-like isoform X1 [K02335; EC 2.7.7.7]
- 121997574: DNA polymerase I A, chloroplastic-like isoform X1 [K02335; EC 2.7.7.7]
- 122036914: DNA polymerase I A, chloroplastic-like isoform X1 [K02335; EC 2.7.7.7]
- 122036920: DNA polymerase I A, chloroplastic-like isoform X1 [K02335; EC 2.7.7.7]
- 121969904: DNA polymerase lambda-like isoform X1 [K03512; EC 2.7.7.7, 4.2.99.-]
- 121975009: DNA polymerase lambda-like isoform X1 [K03512; EC 2.7.7.7, 4.2.99.-]
- 121983332: adenine DNA glycosylase-like [K03575; EC 3.2.2.31]
- 121986061: adenine DNA glycosylase-like [K03575; EC 3.2.2.31]
- 121973756: uracil-DNA glycosylase, mitochondrial-like [K03648; EC 3.2.2.27]
- 121980238: uracil-DNA glycosylase, mitochondrial-like [K03648; EC 3.2.2.27]
- 121982822: uracil-DNA glycosylase, mitochondrial-like [K03648; EC 3.2.2.27]
- 121984149: uracil-DNA glycosylase, mitochondrial-like [K03648; EC 3.2.2.27]
- 121989687: uracil-DNA glycosylase, mitochondrial-like [K03648; EC 3.2.2.27]
- 121990947: uracil-DNA glycosylase, mitochondrial-like [K03648; EC 3.2.2.27]
- 121997927: uracil-DNA glycosylase, mitochondrial-like [K03648; EC 3.2.2.27]
- 121998635: uracil-DNA glycosylase, mitochondrial-like [K03648; EC 3.2.2.27]
- 122004490: uracil-DNA glycosylase, mitochondrial-like [K03648; EC 3.2.2.27]
- 122011085: uracil-DNA glycosylase, mitochondrial-like [K03648; EC 3.2.2.27]
- 121969639: DNA-3-methyladenine glycosylase-like [K03652; EC 3.2.2.21]
- 121974771: DNA-3-methyladenine glycosylase-like isoform X1 [K03652; EC 3.2.2.21]
- 122024389: N-glycosylase/DNA lyase OGG1 [K03660; EC 3.2.2.-, 4.2.99.18]
- 121999323: flap endonuclease 1-A-like [K04799; EC 3.1.-.-]
- 121999337: flap endonuclease 1-A-like [K04799; EC 3.1.-.-]
- 121999565: flap endonuclease 1-A-like [K04799; EC 3.1.-.-]
- 122000858: flap endonuclease 1-A-like [K04799; EC 3.1.-.-]
- 122004377: flap endonuclease 1-A-like [K04799; EC 3.1.-.-]
- 122022909: flap endonuclease 1-like isoform X1 [K04799; EC 3.1.-.-]
- 122022955: flap endonuclease 1-A-like isoform X1 [K04799; EC 3.1.-.-]
- 122023020: flap endonuclease 1-A-like [K04799; EC 3.1.-.-]
- 122031191: flap endonuclease 1-A-like [K04799; EC 3.1.-.-]
- 122033730: flap endonuclease 1-A-like [K04799; EC 3.1.-.-]
- 122048286: flap endonuclease 1-A-like [K04799; EC 3.1.-.-]
- 122050490: flap endonuclease 1-A-like [K04799; EC 3.1.-.-]
- 122053832: flap endonuclease 1-A-like [K04799; EC 3.1.-.-]
- 122054027: flap endonuclease 1 isoform X1 [K04799; EC 3.1.-.-]
- 122054099: flap endonuclease 1-A [K04799; EC 3.1.-.-]
- 122055139: flap endonuclease 1-A-like [K04799; EC 3.1.-.-]
- 122041896: poly(ADP-ribose) glycohydrolase 1-like [K07759; EC 3.2.1.143]
- 122046420: poly(ADP-ribose) glycohydrolase 1-like isoform X1 [K07759; EC 3.2.1.143]
- 122006081: polynucleotide 3'-phosphatase ZDP-like [K08073; EC 3.1.3.32, 2.7.1.78]
- 121981123: formamidopyrimidine-DNA glycosylase-like isoform X1 [K10563; EC 3.2.2.23, 4.2.99.18]
- 122021510: formamidopyrimidine-DNA glycosylase-like [K10563; EC 3.2.2.23, 4.2.99.18]
- 122038056: formamidopyrimidine-DNA glycosylase-like isoform X1 [K10563; EC 3.2.2.23, 4.2.99.18]
- 122052739: formamidopyrimidine-DNA glycosylase-like [K10563; EC 3.2.2.23, 4.2.99.18]
- 121992831: DNA ligase 1-like isoform X1 [K10747; EC 6.5.1.1, 6.5.1.6, 6.5.1.7]
- 121996802: DNA ligase 1-like [K10747; EC 6.5.1.1, 6.5.1.6, 6.5.1.7]
- 122026359: replication factor C subunit 1-like isoform X1 [K10754]
- 122029448: replication factor C subunit 1-like isoform X1 [K10754]
- 121976163: replication factor C subunit 2-like [K10755]
- 122052301: replication factor C subunit 4-like [K10755]
- 122023605: replication factor C subunit 5 isoform X1 [K10756]
- 122042919: replication factor C subunit 3-like [K10756]
- 121986060: endonuclease III homolog 1, chloroplastic-like isoform X1 [K10773; EC 3.2.2.-, 4.2.99.18]
- 121989777: putative DNA glycosylase At3g47830 [K10773; EC 3.2.2.-, 4.2.99.18]
- 121998730: putative DNA glycosylase At3g47830 [K10773; EC 3.2.2.-, 4.2.99.18]
- 122022446: endonuclease III homolog 1, chloroplastic-like isoform X1 [K10773; EC 3.2.2.-, 4.2.99.18]
- 122053400: endonuclease III homolog 1, chloroplastic-like isoform X1 [K10773; EC 3.2.2.-, 4.2.99.18]
- 122052160: transcription factor bHLH140-like [K10863; EC 3.6.1.70, 3.6.1.71, 3.6.1.72]
- 122056649: transcription factor bHLH140-like [K10863; EC 3.6.1.70, 3.6.1.71, 3.6.1.72]
- 122042902: poly [ADP-ribose] polymerase 1-like isoform X1 [K24070; EC 2.4.2.30]
- 122047422: poly [ADP-ribose] polymerase 1-like isoform X1 [K24070; EC 2.4.2.30]
- 122053851: poly [ADP-ribose] polymerase 1-like isoform X1 [K24070; EC 2.4.2.30]
- 121992249: poly [ADP-ribose] polymerase 2-A-like isoform X1 [K28005; EC 2.4.2.30]
- 121996191: poly [ADP-ribose] polymerase 2-A-like isoform X1 [K28005; EC 2.4.2.30]
